N(7)-methylguanine-tRNA biosynthesis in Ligilactobacillus apodemi DSM 16634 = JCM 16172

Class: tRNA modification. Proteins placed by automatic annotation (unreviewed entries).

Member: tRNA (guanine(46)-N(7))-methyltransferase (EC 2.1.1.33). Genes: trmB (FC32_GL000854, A0A0R1TQL3)
  guanosine(46) in tRNA + S-adenosyl-L-methionine = N(7)-methylguanosine(46) in tRNA + S-adenosyl-L-homocysteine [RHEA:42708]
